EMBL GEMs Marinobacter subterrani JG233: Central Metabolism
Organism: Marinobacter subterrani JG233
4 reactions and 7 genes.
The model file names no subsystems; reactions are grouped by the subsystem or pathway that their identifiers have in BiGG, VMH, KEGG or MetaCyc, so a group may be only a fragment of its pathway.

reaction | equation | compartment | EC | gene rule | PMID
Glycerol-3-phosphate dehydrogenase (FAD) | FAD + Glycerol 3-phosphate → Dihydroxyacetone phosphate + FADH2 | cytosol | 1.1.99.5 | WP_048494969.1 or WP_082146383.1 | -
Gamma-hydroxybutyrate dehydrogenase (NADPH) | H+ + NADPH + Succinic semialdehyde ⇌ Gamma-hydroxybutyrate + NADP+ | cytosol | 1.1.1.-, 1.1.1. | WP_048495994.1 | -
3-oxoacid CoA-transferase (Succinyl-CoA: acetoacetate) | Acetoacetate + Succinyl-CoA → Acetoacetyl-CoA + Succinate | cytosol | 2.8.3.5 | WP_048495346.1 or WP_048495644.1 or WP_048497037.1 or (WP_048495644.1 and WP_048497037.1) | -
Pyruvate synthase | CoA + Pyruvate + Ferredoxin (oxidized form 4:2) → Acetyl-CoA + CO2 + H+ + Ferredoxin (reduced form 4:2) | cytosol | - | WP_048496616.1 | -

Genes: WP_048494969.1, WP_082146383.1, WP_048495994.1, WP_048495346.1, WP_048495644.1, WP_048497037.1, WP_048496616.1